Organism: Bradyrhizobium stylosanthis. Proteins placed by automatic annotation (unreviewed entries).

Sub-pathway: L-valine from pyruvate
Step 1 of 4: acetolactate synthase (EC 2.2.1.6). Genes: FBZ96_10545 (A0A560DMQ6), FBZ96_10547 (A0A560DMV5)
  2 pyruvate + H(+) = (2S)-2-acetolactate + CO2 [RHEA:25249]
Step 2 of 4: ketol-acid reductoisomerase (NADP(+)) (EC 1.1.1.86); ketol-acid reductoisomerase [NAD(P)(+)] (EC 1.1.1.383). Genes: ilvC (FBZ96_10541, A0A560DMN5)
  (2R)-2,3-dihydroxy-3-methylbutanoate + NADP(+) = (2S)-2-acetolactate + NADPH + H(+) [RHEA:22068]
  (2R,3R)-2,3-dihydroxy-3-methylpentanoate + NADP(+) = (S)-2-ethyl-2-hydroxy-3-oxobutanoate + NADPH + H(+) [RHEA:13493]
Step 3 of 4: dihydroxy-acid dehydratase (EC 4.2.1.9). Genes: ilvD (FBZ96_106119, A0A560DIX9), ilvD (FBZ96_1021186, A0A560E5Q4)
  (2R)-2,3-dihydroxy-3-methylbutanoate = 3-methyl-2-oxobutanoate + H2O [RHEA:24809]
  (2R,3R)-2,3-dihydroxy-3-methylpentanoate = (S)-3-methyl-2-oxopentanoate + H2O [RHEA:27694]
Step 3 of 4: dihydroxy-acid dehydratase (EC 4.2.1.9). Genes: ilvD (FBZ96_103887, A0A560DYA0)
  (2R,3R)-2,3-dihydroxy-3-methylpentanoate = (S)-3-methyl-2-oxopentanoate + H2O [RHEA:27694]
  (2R)-2,3-dihydroxy-3-methylbutanoate = 3-methyl-2-oxobutanoate + H2O [RHEA:24809]
Step 4 of 4: branched-chain-amino-acid transaminase (EC 2.6.1.42). Genes: FBZ96_1013 (A0A560EA20)
  L-isoleucine + 2-oxoglutarate = (S)-3-methyl-2-oxopentanoate + L-glutamate [RHEA:24801]
  L-leucine + 2-oxoglutarate = 4-methyl-2-oxopentanoate + L-glutamate [RHEA:18321]
  L-valine + 2-oxoglutarate = 3-methyl-2-oxobutanoate + L-glutamate [RHEA:24813]

Pathway: L-valine biosynthesis (amino-acid biosynthesis) in Bradyrhizobium stylosanthis.
